Organism: Mumia ZJ1417, genome GCF_014127285.1 (Actinomycetota); 4 of 7 orthologous groups of one pathway present.

- Dcd, dCTP deaminase (COG0717; EC 3.5.4.13): H4N58_RS18580 (WP_167006718.1, 191 aa)
- Dut, dUTP pyrophosphatase (dUTPase) (COG0756; EC 3.6.1.23): H4N58_RS11220 (WP_243842949.1, 147 aa)
- ThyA, Thymidylate synthase (COG0207; EC 2.1.1.45): H4N58_RS12250 (WP_167003439.1, 270 aa)
- Tmk, Thymidylate kinase (COG0125; EC 2.7.4.9): H4N58_RS01780 (WP_243845036.1, 753 aa)
Not found in this genome: NrdD (COG1328), Dut2 (COG4508), ThyX (COG1351)

Pathway or system: Thymidylate biosynthesis.
